NAD(+) biosynthesis in Sphingobacterium gobiense

Class: Cofactor biosynthesis. Proteins placed by automatic annotation (unreviewed entries).

Sub-pathway: iminoaspartate from L-aspartate (dehydrogenase route)
Step 1 of 1: aspartate dehydrogenase (EC 1.4.1.21). Genes: nadX (C5749_02245, A0A2S9JVU2)
  L-aspartate + NADP(+) + H2O = oxaloacetate + NH4(+) + NADPH + H(+) [RHEA:11784]
  L-aspartate + NAD(+) + H2O = oxaloacetate + NH4(+) + NADH + H(+) [RHEA:11788]

Sub-pathway: iminoaspartate from L-aspartate (oxidase route)
Step 1 of 1: L-aspartate oxidase (EC 1.4.3.16). Genes: C5749_09665 (A0A2S9JKU7)
  L-aspartate + O2 = iminosuccinate + H2O2 [RHEA:25876]

Sub-pathway: nicotinate D-ribonucleotide from nicotinate
Step 1 of 1: nicotinate phosphoribosyltransferase (EC 6.3.4.21). Genes: pncB (C5749_14070, A0A2S9JN82)
  5-phospho-alpha-D-ribose 1-diphosphate + nicotinate + ATP + H2O = nicotinate beta-D-ribonucleotide + ADP + phosphate + diphosphate [RHEA:36163]

Sub-pathway: quinolinate from iminoaspartate
Step 1 of 1: quinolinate synthase (EC 2.5.1.72). Genes: nadA (C5749_09670, A0A2S9JKY6)
  iminosuccinate + dihydroxyacetone phosphate = quinolinate + phosphate + 2 H2O + H(+) [RHEA:25888]

Sub-pathway: nicotinate D-ribonucleotide from quinolinate
Step 1 of 1: nicotinate-nucleotide diphosphorylase (carboxylating) (EC 2.4.2.19). Genes: nadC (C5749_07075, A0A2S9JUL3)
  nicotinate beta-D-ribonucleotide + CO2 + diphosphate = quinolinate + 5-phospho-alpha-D-ribose 1-diphosphate + 2 H(+) [RHEA:12733]

Sub-pathway: deamido-NAD(+) from nicotinate D-ribonucleotide
Step 1 of 1: nicotinate-nucleotide adenylyltransferase (EC 2.7.7.18). Genes: nadD (C5749_09770, A0A2S9JLD5)
  nicotinate beta-D-ribonucleotide + ATP + H(+) = deamido-NAD(+) + diphosphate [RHEA:22860]

Sub-pathway: NAD(+) from deamido-NAD(+) (L-Gln route)
Step 1 of 1: NAD(+) synthase (glutamine-hydrolyzing) (EC 6.3.5.1). Genes: nadE (C5749_18165, A0A2S9JEK2)
  deamido-NAD(+) + L-glutamine + ATP + H2O = L-glutamate + AMP + diphosphate + NAD(+) + H(+) [RHEA:24384]
